EMBL GEMs Geobacter sulfurreducens PCA: Lysine biosynthesis
Organism: Geobacter sulfurreducens PCA
3 reactions and 1 gene.
The model file names no subsystems; reactions are grouped by the subsystem or pathway that their identifiers have in BiGG, VMH, KEGG or MetaCyc, so a group may be only a fragment of its pathway.

1. L-2,3,4,5-tetrahydrodipicolinate N2-acetyltransferase, EC 2.3.1.89
   Acetyl-CoA + H2O + 2,3,4,5-Tetrahydrodipicolinate → CoA + N-Acetyl-L-2-amino-6-oxopimelate  (cytosol)
   Genes: NP_954062.1

2. E N-acetyl-L,L-diaminopimelate aminotransferase, EC 2.6.1.-
   L-Glutamate + N-Acetyl-L-2-amino-6-oxopimelate ⇌ 2-Oxoglutarate + N6-Acetyl-LL-2,6-diaminoheptanedioate  (cytosol)

3. N-acetyl-L,L-diaminopimelate deacetylase, EC 3.5.1.47
   H2O + N6-Acetyl-LL-2,6-diaminoheptanedioate ⇌ LL-2,6-Diaminoheptanedioate + Acetate  (cytosol)